A KEGG organism pathway
Organism: Leptolyngbya sp. NIES-3755 (Prokaryotes > Bacteria > Cyanobacteriota > Leptolyngbya)
Projected from a reference pathway through KEGG orthologs, so not all of it need apply to this organism.

## Reaction sequence 1 (genes listed for only part of it)
(1) Formaldehyde => Glycerone. Reaction R01440. No gene is listed for this step.
(2) Glycerone => Glycerone phosphate. Reaction R01011. No gene is listed for this step.
(3) Glycerone phosphate <=> D-Fructose 1,6-bisphosphate. D-Fructose 1,6-bisphosphate <=> Glycerone phosphate + D-Glyceraldehyde 3-phosphate (R01068, EC 4.1.2.13). Catalysed by fructose-bisphosphate aldolase, class II: LEP3755_51100; fructose-bisphosphate aldolase, class I: LEP3755_41780.
(4) D-Fructose 1,6-bisphosphate => D-Fructose 6-phosphate. D-Fructose 1,6-bisphosphate + H2O <=> D-Fructose 6-phosphate + Orthophosphate (R00762, EC 3.1.3.11). Catalysed by fructose-1,6-bisphosphatase I: LEP3755_00380; fructose-1,6-bisphosphatase II / sedoheptulose-1,7-bisphosphatase: LEP3755_08020.

## Further reactions
Glycine => L-Serine. 5,10-Methylenetetrahydrofolate + Glycine + H2O <=> Tetrahydrofolate + L-Serine (R00945, EC 2.1.2.1). Catalysed by glycine hydroxymethyltransferase: LEP3755_41580.
2-Phospho-D-glycerate <=> Phosphoenolpyruvate. 2-Phospho-D-glycerate <=> Phosphoenolpyruvate + H2O (R00658, EC 4.2.1.11). Catalysed by enolase 1/2/3: LEP3755_45550.
Phosphoenolpyruvate => Oxaloacetate. Orthophosphate + Oxaloacetate <=> H2O + Phosphoenolpyruvate + CO2 (R00345, EC 4.1.1.31). Catalysed by phosphoenolpyruvate carboxylase: LEP3755_14800.
Oxaloacetate => (S)-Malate. (S)-Malate + NAD+ <=> Oxaloacetate + NADH + H+ (R00342, EC 1.1.1.37). Catalysed by malate dehydrogenase: LEP3755_26010.
Acetate <=> Acetyl phosphate. ATP + Acetate <=> ADP + Acetyl phosphate (R00315, EC 2.7.2.1). Catalysed by acetate kinase: LEP3755_09980.
Acetate <=> Acetyl-CoA. ATP + Acetate + CoA <=> AMP + Diphosphate + Acetyl-CoA (R00235, EC 6.2.1.1). Catalysed by acetyl-CoA synthetase: LEP3755_61150.
5-Amino-6-(1-D-ribitylamino)uracil => 5-Amino-5-(4-hydroxybenzyl)-6-(D-ribitylimino)-5,6-dihydrouracil. 5-Amino-6-(1-D-ribitylamino)uracil + L-Tyrosine + S-Adenosyl-L-methionine <=> 5-Amino-5-(4-hydroxybenzyl)-6-(D-ribitylimino)-5,6-dihydrouracil + Iminoglycine + L-Methionine + 5'-Deoxyadenosine (R12161, EC 2.5.1.147). Catalysed by 5-amino-6-(D-ribitylamino)uracil---L-tyrosine 4-hydroxyphenyl transferase: LEP3755_03060.
5-Amino-5-(4-hydroxybenzyl)-6-(D-ribitylimino)-5,6-dihydrouracil => 7,8-Didemethyl-8-hydroxy-5-deazariboflavin. 5-Amino-5-(4-hydroxybenzyl)-6-(D-ribitylimino)-5,6-dihydrouracil + S-Adenosyl-L-methionine <=> 7,8-Didemethyl-8-hydroxy-5-deazariboflavin + Ammonia + L-Methionine + 5'-Deoxyadenosine (R12162, EC 4.3.1.32). Catalysed by 7,8-didemethyl-8-hydroxy-5-deazariboflavin synthase: LEP3755_25490.
(2R)-O-Phospho-3-sulfolactate => (2R)-3-Sulfolactate. (2R)-O-Phospho-3-sulfolactate + H2O <=> (2R)-3-Sulfolactate + Orthophosphate (R05789, EC 3.1.3.71). Catalysed by 2-phosphosulfolactate phosphatase: LEP3755_25130, LEP3755_33510.
(2R)-3-Sulfolactate => 3-Sulfopyruvate. (2R)-3-Sulfolactate + NAD+ <=> 3-Sulfopyruvate + NADH + H+ (R07136, EC 1.1.1.37). Catalysed by malate dehydrogenase: LEP3755_26010.
D-Fructose 6-phosphate => D-Fructose 1,6-bisphosphate. ATP + D-Fructose 6-phosphate <=> ADP + D-Fructose 1,6-bisphosphate (R00756, EC 2.7.1.11). Catalysed by ATP-dependent phosphofructokinase / diphosphate-dependent phosphofructokinase: LEP3755_26100.
3-Phospho-D-glycerate => 3-Phosphonooxypyruvate. 3-Phospho-D-glycerate + NAD+ <=> 3-Phosphonooxypyruvate + NADH + H+ (R01513, EC 1.1.1.95). Catalysed by D-3-phosphoglycerate dehydrogenase / 2-oxoglutarate reductase: LEP3755_23760.
L-Serine => 5,10-Methylenetetrahydromethanopterin. L-Serine + 5,6,7,8-Tetrahydromethanopterin <=> 5,10-Methylenetetrahydromethanopterin + Glycine + H2O (R09099, EC 2.1.2.1). Catalysed by glycine hydroxymethyltransferase: LEP3755_41580.
2-Phospho-D-glycerate <=> 3-Phospho-D-glycerate (R01518, EC 5.4.2.12). Catalysed by 2,3-bisphosphoglycerate-independent phosphoglycerate mutase: LEP3755_23240.
Pyruvate => Phosphoenolpyruvate. ATP + Pyruvate + H2O <=> AMP + Phosphoenolpyruvate + Orthophosphate (R00199, EC 2.7.9.2). Catalysed by pyruvate, water dikinase: LEP3755_33570, LEP3755_38150.
S-(Hydroxymethyl)glutathione => S-Formylglutathione. S-(Hydroxymethyl)glutathione + NAD+ <=> S-Formylglutathione + NADH + H+ (R06983, EC 1.1.1.284). Catalysed by S-(hydroxymethyl)glutathione dehydrogenase / alcohol dehydrogenase: LEP3755_10000.
S-Formylglutathione => Formate. S-Formylglutathione + H2O <=> Formate + Glutathione (R00527, EC 3.1.2.12). Catalysed by S-formylglutathione hydrolase: LEP3755_09990.

Name of this pathway: Methane metabolism - Leptolyngbya sp. NIES-3755
KEGG pathway len00680
Class: Metabolism > Energy metabolism
